Organism: Populus trichocarpa
Source: MapMan bin assignment (PLAZA 5.0)

Genes assigned to this bin (11):
LOC112324315 LOC7458124 LOC7463721 LOC7467562 LOC7470679 LOC7478176 LOC7481518 LOC7481847 LOC7482164 LOC7485683 LOC7489826

MapMan bin: Protein modification > phosphorylation > protein serine/threonine phosphatase superfamily > PPM/PP2C Mn/Mg-dependent phosphatase families > clade A phosphatase
Identifier: 18.4.25.2.1
Parent bin: Protein modification > phosphorylation > protein serine/threonine phosphatase superfamily > PPM/PP2C Mn/Mg-dependent phosphatase families
